L-leucine biosynthesis in Imtechella halotolerans K1

Class: Amino-acid biosynthesis. Proteins placed by automatic annotation (unreviewed entries).

Sub-pathway: L-leucine from 3-methyl-2-oxobutanoate
Step 2 of 4: 3-isopropylmalate dehydratase (EC 4.2.1.33). Genes: leuC (W5A_12251, I0W7B0), leuD (W5A_12256, I0W7B1)
  (2R,3S)-3-isopropylmalate = (2S)-2-isopropylmalate [RHEA:32287]
Step 3 of 4: 3-isopropylmalate dehydrogenase (EC 1.1.1.85). Genes: leuB (W5A_12261, I0W7B2)
  (2R,3S)-3-isopropylmalate + NAD(+) = 4-methyl-2-oxopentanoate + CO2 + NADH [RHEA:32271]
Step 4 of 4: branched-chain-amino-acid transaminase (EC 2.6.1.42). Genes: W5A_04968 (I0WGM2)
  L-valine + 2-oxoglutarate = 3-methyl-2-oxobutanoate + L-glutamate [RHEA:24813]
  L-leucine + 2-oxoglutarate = 4-methyl-2-oxopentanoate + L-glutamate [RHEA:18321]
  L-isoleucine + 2-oxoglutarate = (S)-3-methyl-2-oxopentanoate + L-glutamate [RHEA:24801]
